L-valine biosynthesis in Trinickia terrae

Class: Amino-acid biosynthesis. Proteins placed by automatic annotation (unreviewed entries).

Sub-pathway: L-valine from pyruvate
Step 1 of 4: acetolactate synthase (EC 2.2.1.6). Genes: FAZ69_29930 (A0A4U1HG92), ilvN (FAZ69_29935, A0A4U1HJ14)
  2 pyruvate + H(+) = (2S)-2-acetolactate + CO2 [RHEA:25249]
Step 2 of 4: ketol-acid reductoisomerase (NADP(+)) (EC 1.1.1.86); ketol-acid reductoisomerase [NAD(P)(+)] (EC 1.1.1.383). Genes: ilvC (FAZ69_29940, A0A4U1HKY7)
  (2R)-2,3-dihydroxy-3-methylbutanoate + NADP(+) = (2S)-2-acetolactate + NADPH + H(+) [RHEA:22068]
  (2R,3R)-2,3-dihydroxy-3-methylpentanoate + NADP(+) = (S)-2-ethyl-2-hydroxy-3-oxobutanoate + NADPH + H(+) [RHEA:13493]
Step 3 of 4: dihydroxy-acid dehydratase (EC 4.2.1.9). Genes: ilvD (FAZ69_25275, A0A4U1HNS4), ilvD (FAZ69_00175, A0A4U1IF31)
  (2R,3R)-2,3-dihydroxy-3-methylpentanoate = (S)-3-methyl-2-oxopentanoate + H2O [RHEA:27694]
  (2R)-2,3-dihydroxy-3-methylbutanoate = 3-methyl-2-oxobutanoate + H2O [RHEA:24809]
Step 4 of 4: branched-chain-amino-acid transaminase (EC 2.6.1.42). Genes: ilvE (FAZ69_15895, A0A4U1I3F7)
  L-leucine + 2-oxoglutarate = 4-methyl-2-oxopentanoate + L-glutamate [RHEA:18321]
  L-valine + 2-oxoglutarate = 3-methyl-2-oxobutanoate + L-glutamate [RHEA:24813]
  L-isoleucine + 2-oxoglutarate = (S)-3-methyl-2-oxopentanoate + L-glutamate [RHEA:24801]
Step 4 of 4: branched-chain-amino-acid transaminase (EC 2.6.1.42). Genes: ilvE (FAZ69_12650, A0A4U1I8G4)
  L-isoleucine + 2-oxoglutarate = (S)-3-methyl-2-oxopentanoate + L-glutamate [RHEA:24801]
  L-valine + 2-oxoglutarate = 3-methyl-2-oxobutanoate + L-glutamate [RHEA:24813]
  L-leucine + 2-oxoglutarate = 4-methyl-2-oxopentanoate + L-glutamate [RHEA:18321]
